KBase model GCF_000009965.1, a genome-scale metabolic model of Thermococcus kodakarensis KOD1: subsystems with one or two reactions
The model file names no subsystems; reactions are grouped by the subsystem or pathway that their identifiers have in BiGG, VMH, KEGG or MetaCyc, so a group may be only a fragment of its pathway.

- H2O + LACT <-> D-Glucose + Galactose in the cytosol. Lactose galactohydrolase (EC 3.2.1.108, 3.2.1.23), encoded by glmA [TK_RS08770] and bgaS [TK_RS08805] and TK_RS09145.
Subsystem: Alternate Carbon Metabolism

- H2O + PPi -> 2 Phosphate + H+ in the cytosol. diphosphate phosphohydrolase (EC 3.6.1.1), encoded by TK_RS08490.
Subsystem: (aminomethyl)phosphonate degradation

- L-Proline [extracellular space] + Na+ [extracellular space] <-> L-Proline [cytosol] + Na+ [cytosol]. Na+/Proline-L symporter, encoded by TK_RS07825.
- Ca2+ [extracellular space] + H+ [cytosol] -> Ca2+ [cytosol] + H+ [extracellular space]. calcium transport in/out via proton antiporter (EC 2.A.19.-.-), no gene assigned.
Subsystem: Transport, extracellular

- H2S2O3 + O-Acetyl-L-serine + trdrd -> Acetate + H+ + Sulfite + L-Cysteine + trdox in the cytosol. O3-acetyl-L-serine:thiosulfate 2-amino-2-carboxyethyltransferase (reducing, L-cysteine-forming) (EC 2.5.1.47, 2.5.1.49), encoded by TK_RS08415.
Subsystem: Cysteine Metabolism

- H2O [cytosol] -> H2O [extracellular space]. H2Ot5, no gene assigned.
- L-Glutamate [extracellular space] + H+ [extracellular space] <-> L-Glutamate [cytosol] + H+ [cytosol]. GLUt2, encoded by TK_RS04855.
Subsystem: Transport, Vacuolar

- S-Dihydroorotate + Menaquinone 8 -> Orotate + Menaquinol 8 in the cytosol. dihydroorotic acid (menaquinone-8) (EC 1.3.3.1), encoded by TK_RS09040 and TK_RS11375.
Subsystem: Purine and Pyrimidine Biosynthesis

- ATP + NH3 + Undecaprenyl-diphospho-N-acetylmuramoyl-(N-acetylglucosamine)-L-alanyl-D-glutamyl-L-lysyl-D-alanyl-D-alanine -> ADP + Phosphate + H+ + Undecaprenyl-diphospho-N-acetylmuramoyl-(N-acetylglucosamine)-L-alanyl-D-glutaminyl-L-lysyl-D-alanyl-D-alanine in the cytosol. Undecaprenyl-diphospho-N-acetylmuramoyl-(N-acetylglucosamine)- (EC 6.3.1.2), encoded by glnA [TK_RS08990].
Subsystem: Peptidoglycan Metabolism

- H2O + Benzamide -> NH3 + Benzoate in the cytosol. Acylamide aminohydrolase (EC 3.5.1.4), encoded by TK_RS09600.
Subsystem: Aminobenzoate degradation

- H2O + Acetyl-CoA + Acetoacetyl-CoA -> CoA + H+ + HMG-CoA in the cytosol. acetyl-CoA:acetoacetyl-CoA C-acetyltransferase (thioester-hydrolysing, carboxymethyl-forming) (EC 2.3.3.10, 4.1.3.5), encoded by TK_RS00890.
Subsystem: Synthesis and degradation of ketone bodies

- ATP + Lipoate <-> PPi + Lipoyl-AMP in the cytosol. ATP:lipoate adenylyltransferase (EC 2.7.7.63), encoded by lplA [TK_RS09555].
Subsystem: Lipoic acid metabolism

- NAD + Homoisocitrate <-> NADH + H+ + Oxaloglutarate in the cytosol. (1R,2S)-1-hydroxybutane-1,2,4-tricarboxylate:NAD+ oxidoreductase (decarboxylating) (EC 1.1.1.155, 1.1.1.87), encoded by TK_RS01370.
- NADPH + NH3 + 2 H+ + tetrahydrodipicolinate -> NADP + meso-2,6-Diaminopimelate in the cytosol. diaminopimelate dehydrogenase, no gene assigned.
Subsystem: Threonine and Lysine Metabolism

- H2O + GTP -> Formate + H+ + 7,8-Dihydroneopterin 3'-triphosphate in the cytosol. GTP 7,8-8,9-dihydrolase (EC 3.5.4.16), encoded by TK_RS03925.
- 1-4-Dihydroxy-2-naphthoate + Farnesylfarnesylgeraniol -> CO2 + PPi + 2-Demethylmenaquinol 8 in the cytosol. 1,4-dihydroxy-2-naphthoate octaprenyltransferase (EC 2.5.1.74), no gene assigned.
Subsystem: superpathway of chorismate metabolism

- NADH [cytosol] + 4.5 H+ [cytosol] + Ubiquinone-8 [cytosol] <-> NAD [cytosol] + 3.5 H+ [extracellular space] + Ubiquinol-8 [cytosol]. NADH dehydrogenase (ubiquinone-8 & 3.5 protons) (EC 1.6.5.3), encoded by (cdr [TK_RS06445] and TK_RS07380) or (TK_RS06015 and nuoI [TK_RS05990] and TK_RS06000 and TK_RS06020 and TK_RS06010 and TK_RS06005 and TK_RS05995).
Subsystem: Oxidoreduction of electron transfer metabolites

- H2O + Cys-Gly <-> Glycine + L-Cysteine in the cytosol. L-cysteinylglycine dipeptidase (EC 3.4.11.1, 3.4.11.2, 3.4.11.23), encoded by map [TK_RS05825] or pepQ [TK_RS04760] or TK_RS11300 or TK_RS11300.
- L-Glutamate + Cys-Gly -> H2O + GSH in the cytosol. glutathione gamma-glutamylaminopeptidase (EC 2.3.2.2, 3.4.19.13), no gene assigned.
Subsystem: Glutathione metabolism

- L-Malate <-> H2O + Fumarate in the cytosol. (S)-malate hydro-lyase (fumarate-forming) (EC 4.2.1.2), encoded by TK_RS09850 and TK_RS09855.
- ATP + CoA + Succinate -> ADP + Phosphate + Succinyl-CoA in the cytosol. Succinate:CoA ligase (ADP-forming) (EC 6.2.1.5), no gene assigned.
Subsystem: Citrate cycle (TCA cycle)

- H2O + 4-(Phosphonooxy)-threonine -> Phosphate + 4-Hydroxy-L-threonine in the cytosol. O-Phospho-4-hydroxy-L-threonine phospho-lyase (adding water) (EC 4.2.3.1), encoded by TK_RS07355 and thrC [TK_RS11080].
- L-Glutamine + Glyceraldehyde3-phosphate + D-Ribulose5-phosphate -> 3 H2O + Phosphate + Pyridoxal phosphate + L-Glutamate + H+ in the cytosol. Pyridoxal 5-phosphate synthase, encoded by pdxT [TK_RS01060] or pdxS [TK_RS01065].
Subsystem: Vitamin B6 metabolism

- ATP + Glycerol <-> ADP + H+ + Glycerol-3-phosphate in the cytosol. ATP:glycerol 3-phosphotransferase (EC 2.7.1.30), encoded by glpK [TK_RS06930].
- NAD + Glycerol <-> NADH + H+ + D-Glyceraldehyde in the cytosol. Glycerol:NAD+ oxidoreductase (EC 1.1.1.-, 1.1.1.1, 1.1.1.21), encoded by TK_RS04965.
Subsystem: Glycerolipid metabolism

- D-fructose-6-phosphate + Glyceraldehyde3-phosphate <-> D-Xylulose5-phosphate + D-Erythrose4-phosphate in the cytosol. D-Fructose 6-phosphate:D-glyceraldehyde-3-phosphate glycolaldehyde transferase (EC 2.2.1.1), encoded by TK_RS01320 or TK_RS01325.
Subsystem: Carbon fixation in photosynthetic organisms

- Succinate + H+ + Cystathionine <-> L-Cysteine + O-Succinyl-L-homoserine in the cytosol. O-Succinyl-L-homoserine succinate-lyase (adding cysteine) (EC 2.5.1.48), encoded by TK_RS07210.
Subsystem: Methionine and cysteine metabolism

- CO2 + H+ + Succinyl-CoA + Reducedferredoxin <-> CoA + 2-Oxoglutarate + Oxidizedferredoxin in the cytosol. 2-oxoglutarate synthase (rev) (EC 1.2.7.3), encoded by (TK_RS04045 and TK_RS05535 and TK_RS05560) or (TK_RS05525 and TK_RS05540) or (TK_RS05555 and TK_RS05530 and TK_RS04040) or TK_RS05565.
Subsystem: Central Metabolism

- H+ [extracellular space] + K+ [cytosol] <-> H+ [cytosol] + K+ [extracellular space]. potassium transport out via proton antiport (EC 2.A.37.-.-), encoded by TK_RS05820 or TK_RS07960.
Subsystem: Channel-type facilitator

- H2O + Acrylamide -> NH3 + Acrylate in the cytosol. AMID5 (EC 3.5.1.4), encoded by TK_RS09600.
Subsystem: Styrene degradation

- AMP + Triphosphate <-> ADP + PPi in the cytosol. adenylate kinase (Inorganic triphosphate), encoded by TK_RS04020.
Subsystem: Nucleotide Metabolism

- Arsenite [cytosol] <-> Arsenite [extracellular space]. arsenite transporter via uniport, encoded by TK_RS04340.
Subsystem: arsenic detoxification (mammals)

- S-Dihydroorotate + Ubiquinone-8 -> Orotate + Ubiquinol-8 in the cytosol. (S)-dihydroorotate:quinone oxidoreductase (EC 1.3.3.1, 1.3.5.2), encoded by TK_RS09040 and TK_RS11375.
Subsystem: superpathway of histidine, purine, and pyrimidine biosynthesis

- H2O + Indole-3-acetamide -> NH3 + Indoleacetate in the cytosol. Indole-3-acetamide amidohydrolase (EC 3.5.1.4), encoded by TK_RS09600.
Subsystem: Tryptophan metabolism

- ATP + Formate + GAR -> ADP + Phosphate + H+ + N-Formyl-GAR in the cytosol. glycinamide ribonucleotide transformylase (EC 2.1.2.-), encoded by purT [TK_RS01020].
Subsystem: superpathway of purine nucleotides de novo biosynthesis II

- NADH + H+ + Dimethylacryloyl-CoA -> NAD + Isovaleryl-CoA in the cytosol. acyl-CoA dehydrogenase (isovaleryl-CoA) (EC 1.3.99.10), no gene assigned.
- NAD + 2-Isopropylmalate -> NADH + CO2 + 4MOP in the cytosol. 3-isopropylmalate dehydrogenase, no gene assigned.
Subsystem: Valine, leucine, and isoleucine metabolism

- H2O + NADP + p-Hydroxybenzaldehyde -> NADPH + 2 H+ + 4-Hydroxybenzoate in the cytosol. 4-Hydroxybenzaldehyde:NADP+ oxidoreductase (EC 1.2.1.7), no gene assigned.
Subsystem: Toluene degradation

- D-Ribulose5-phosphate -> D-Arabinose5-phosphate in the cytosol. D-arabinose-5-phosphate aldose-ketose-isomerase (EC 5.3.1.13), no gene assigned.
Subsystem: superpathway of (Kdo)2-lipid A biosynthesis

- NAD + CoA + 3MOP -> NADH + CO2 + 2-Methylbutyryl-CoA in the cytosol. (S)-3-methyl-2-oxopentanoate:NAD+ 2-oxidoreductase (CoA-methylbutanoylating) (EC 1.2.1.-, 1.2.1.25), no gene assigned.
Subsystem: L-isoleucine degradation I

- Pyruvate + L-Aspartate4-semialdehyde -> 2 H2O + H+ + Dihydrodipicolinate in the cytosol. L-Aspartate-4-semialdehyde hydro-lyase (adding pyruvate and cyclizing) (EC 4.2.1.52), no gene assigned.
Subsystem: L-lysine biosynthesis I

- 3 H+ + kdo2-lipid a + ADP-L-glycero-D-manno-heptose -> ADP + heptosyl-kdo2-lipidA in the cytosol. heptosyltransferase I (LPS core synthesis) (EC 2.4.-.-), no gene assigned.
- ADP-L-glycero-D-manno-heptose + heptosyl-kdo2-lipidA -> ADP + heptosyl-heptosyl-kdo2-lipidA in the cytosol. heptosyltransferase II (LPS core synthesis) (EC 2.-.-.-), no gene assigned.
Subsystem: Lipid A-core biosynthesis (E. coli K-12)

- NADPH + L-Glutamate + 2 H+ -> H2O + NADP + L-Glutamate5-semialdehyde in the cytosol. D1-pyrroline-5-carboxylate dehydrogenase, mitochondrial, no gene assigned.
Subsystem: Proline Metabolism

- 8 H2O + 16 NADP + 7 CO2 + 7 ACP + Octadecanoyl-ACP -> 16 NADPH + 15 H+ + Acetoacetyl-ACP + 7 Malonyl-acyl-carrierprotein- in the cytosol. Fatty acid biosynthesis (n-C18:0), no gene assigned.
Subsystem: Fatty acid synthesis

- H2O + NADP + Formaldehyde + XAN -> NADPH + O2 + H+ + 1-Methylxanthine in the cytosol. rxn07760 (EC 1.13.12.-), no gene assigned.
- H2O + NADP + Formaldehyde + 1-Methylxanthine -> NADPH + O2 + H+ + Theophylline in the cytosol. rxn07766 (EC 1.13.12.-), no gene assigned.
Subsystem: Caffeine metabolism

- NADPH + H+ + 2-Aceto-2-hydroxybutanoate -> NADP + 2,3-Dihydroxy-3-methylvalerate in the cytosol. ketol-acid reductoisomerase (2-Acetolactate) (EC 1.1.1.86), no gene assigned.
Subsystem: superpathway of branched chain amino acid biosynthesis

- L-Glutamate + 3-Oxopropanoate -> 2-Oxoglutarate + beta-Alanine in the cytosol. beta-alanine:2-oxoglutarate aminotransferase (EC 2.6.1.19, 2.6.1.55), no gene assigned.
- ATP + beta-Alanine + Pantoate -> PPi + AMP + 2 H+ + PAN in the cytosol. (R)-Pantoate:beta-alanine ligase (AMP-forming) (EC 6.3.2.1), no gene assigned.
Subsystem: beta-Alanine metabolism

- 7 H2O + ATP + 7 NAD + 8 CoA + 6 FAD + hexadecenoate -> 7 NADH + PPi + AMP + 8 Acetyl-CoA + 2 H+ + 6 FADH2 in the cytosol. Fatty acid oxidation (n-C16:1), no gene assigned.
Subsystem: Fatty Acid Metabolism

- ATP + 2 D-Alanine -> ADP + Phosphate + H+ + Ala-Ala in the cytosol. D-AlanineD-Alanine ligase (ADP-forming) (EC 6.3.2.4), no gene assigned.
Subsystem: D-Alanine metabolism

- Isopentenyldiphosphate + all-trans-Hexaprenyl diphosphate -> PPi + H+ + all-trans-Heptaprenyl diphosphate in the cytosol. trans-hexaprenyltranstransferase (EC 2.5.1.-, 2.5.1.30), no gene assigned.
Subsystem: Teichoic acid biosynthesis

- UDP + Trehalose 6-phosphate -> UDP-glucose + D-glucose-6-phosphate in the cytosol. UDPglucose:D-glucose-6-phosphate 1-alpha-D-glucosyltransferase (EC 2.4.1.15), no gene assigned.
Subsystem: trehalose biosynthesis I

- ATP + ocdca + ACP -> PPi + AMP + 2 H+ + Octadecanoyl-ACP in the cytosol. stearate-[acyl-carrier-protein] ligase (EC 6.2.1.20), no gene assigned.
Subsystem: heptadecane biosynthesis

- H2O2 + Formaldehyde + H+ + H2S -> H2O + O2 + MTTL in the cytosol. Methanethiol:oxygen oxidoreductase (EC 1.8.3.4), no gene assigned.
Subsystem: Sulfur metabolism